UDP-alpha-D-glucuronate biosynthesis in Prunella himalayana

Class: Nucleotide-sugar biosynthesis. Proteins placed by automatic annotation (unreviewed entries).

Sub-pathway: UDP-alpha-D-glucuronate from UDP-alpha-D-glucose
Step 1 of 1: UDP-glucose 6-dehydrogenase (EC 1.1.1.22). Genes: Ugdh (PRUHIM_R06834, A0A7K5QZC2)
  UDP-alpha-D-glucose + 2 NAD(+) + H2O = UDP-alpha-D-glucuronate + 2 NADH + 3 H(+) [RHEA:23596]
